NAD(+) biosynthesis in Pisciglobus halotolerans

Class: Cofactor biosynthesis. Proteins placed by automatic annotation (unreviewed entries).

Sub-pathway: nicotinate D-ribonucleotide from nicotinate
Step 1 of 1: nicotinate phosphoribosyltransferase (EC 6.3.4.21). Genes: SAMN04489868_10773 (A0A1I3BKZ9)
  5-phospho-alpha-D-ribose 1-diphosphate + nicotinate + ATP + H2O = nicotinate beta-D-ribonucleotide + ADP + phosphate + diphosphate [RHEA:36163]

Sub-pathway: deamido-NAD(+) from nicotinate D-ribonucleotide
Step 1 of 1: nicotinate-nucleotide adenylyltransferase (EC 2.7.7.18). Genes: nadD (SAMN04489868_11059, A0A1I3BX66)
  nicotinate beta-D-ribonucleotide + ATP + H(+) = deamido-NAD(+) + diphosphate [RHEA:22860]

Sub-pathway: NAD(+) from deamido-NAD(+) (ammonia route)
Step 1 of 1: NAD(+) synthase (EC 6.3.1.5). Genes: nadE (SAMN04489868_10772, A0A1I3BL08)
  deamido-NAD(+) + NH4(+) + ATP = AMP + diphosphate + NAD(+) + H(+) [RHEA:21188]
